Pyrimidine biosynthesis in Fundicoccus culcitae DM20194951

Genome GCF_024661895.1 (Bacilli); 6 of 10 orthologous groups present.

- PyrE, Orotate phosphoribosyltransferase (COG0461; EC 2.4.2.10): NRE15_RS09760 (WP_313792692.1, 209 aa)
- PyrF, Orotidine-5'-phosphate decarboxylase (COG0284; EC 4.1.1.23): NRE15_RS09755 (WP_313792691.1, 245 aa)
- Adk, Adenylate kinase (COG0563; EC 2.7.4.3): NRE15_RS07910 (WP_313794971.1, 215 aa), NRE15_RS10255 (WP_313792786.1, 206 aa)
- PyrH, Uridylate kinase (COG0528; EC 2.7.4.22): NRE15_RS03025 (WP_313794143.1, 240 aa)
- Ndk, Nucleoside diphosphate kinase (COG0105; EC 2.7.4.6): NRE15_RS02720 (WP_313794085.1, 133 aa)
- PyrG, CTP synthase (UTP-ammonia lyase) (COG0504; EC 6.3.4.2): NRE15_RS09705 (WP_313792681.1, 541 aa)
Not found in this genome: PyrB (COG0540), PyrC (COG0418), AllB (COG0044), PyrD (COG0167)
